Organism: Phyllostachys edulis
Source: MapMan bin assignment (PLAZA 5.0)

Genes assigned to this bin (19):
PH02Gene00125, PH02Gene01678, PH02Gene02462, PH02Gene03275, PH02Gene04051, PH02Gene08248, PH02Gene10301, PH02Gene12457, PH02Gene12581, PH02Gene14002, PH02Gene15816, PH02Gene20746, PH02Gene23136, PH02Gene25139, PH02Gene29773, PH02Gene34119, PH02Gene39133, PH02Gene41598, PH02Gene48172

MapMan bin: Chromatin organisation > nucleosome remodeling > SWI/SNF chromatin remodeling complexes > core modules > component SWI3
Identifier: 12.4.1.1.2
Parent bin: Chromatin organisation > nucleosome remodeling > SWI/SNF chromatin remodeling complexes > core modules
